A KEGG organism pathway
Organism: Vibrio europaeus (Prokaryotes > Bacteria > other Gammaproteobacteria > Vibrio)
The steps and any description are KEGG's general ones. This genome's genes are matched to them by orthology.

Reaction sequence 1
Step 1: Oxaloacetate + Propanoyl-CoA <=> 2-Methylcitrate. 2-Methylcitrate + CoA <=> Propanoyl-CoA + Oxaloacetate + H2O (R00931, EC 2.3.3.5). Catalysed by 2-methylcitrate synthase: prpC (IXK98_15655).
Step 2: 2-Methylcitrate => 2-Methyl-trans-aconitate. 2-Methylcitrate <=> 2-Methyl-trans-aconitate + H2O (R11263, EC 4.2.1.117). Catalysed by 2-methylcitrate dehydratase (2-methyl-trans-aconitate forming): acnD (IXK98_15660).
Step 3: 2-Methyl-trans-aconitate <=> (Z)-But-2-ene-1,2,3-tricarboxylate (R11264, EC 5.3.3.-). Catalysed by 2-methylaconitate isomerase: prpF (IXK98_15665).
Step 4: (Z)-But-2-ene-1,2,3-tricarboxylate <=> (2S,3R)-3-Hydroxybutane-1,2,3-tricarboxylate. (2S,3R)-3-Hydroxybutane-1,2,3-tricarboxylate <=> (Z)-But-2-ene-1,2,3-tricarboxylate + H2O (R04425, EC 4.2.1.99). Catalysed by aconitate hydratase 2 / 2-methylisocitrate dehydratase: acnB (IXK98_11000).
Step 5: (2S,3R)-3-Hydroxybutane-1,2,3-tricarboxylate <=> Succinate. (2S,3R)-3-Hydroxybutane-1,2,3-tricarboxylate <=> Pyruvate + Succinate (R00409, EC 4.1.3.30). Catalysed by isocitrate/methylisocitrate lyase: aceA (IXK98_11830); methylisocitrate lyase: prpB (IXK98_15650).
Step 6: Succinate => Fumarate. Quinone + Succinate <=> Hydroquinone + Fumarate (R02164, EC 1.3.5.1). Catalysed by succinate dehydrogenase flavoprotein subunit: sdhA (IXK98_12595); succinate dehydrogenase iron-sulfur subunit: IXK98_12600; succinate dehydrogenase cytochrome b subunit: sdhC (IXK98_12585); succinate dehydrogenase membrane anchor subunit: sdhD (IXK98_12590); succinate dehydrogenase flavoprotein subunit: frdA (IXK98_22995); succinate dehydrogenase iron-sulfur subunit: IXK98_23000; succinate dehydrogenase subunit C: frdC (IXK98_23005); succinate dehydrogenase subunit D: frdD (IXK98_23010).
Step 7: Fumarate => (S)-Malate. (S)-Malate <=> Fumarate + H2O (R01082, EC 4.2.1.2). Catalysed by fumarate hydratase, class I: IXK98_17555; fumarate hydratase, class II: IXK98_01055.
Step 8: (S)-Malate => Oxaloacetate. (S)-Malate + NAD+ <=> Oxaloacetate + NADH + H+ (R00342, EC 1.1.1.37). Catalysed by malate dehydrogenase: mdh (IXK98_22050).

Reaction sequence 2 (genes listed for only part of it)
Step 1: S,S-Dimethyl-beta-propiothetin => Dimethyl sulfide + 3-Hydroxypropanoate. Reaction R13452. No gene is listed for this step.
Step 2: 3-Hydroxypropanoate <=> 3-Oxopropanoate (R13457). Catalysed by 3-hydroxypropionate dehydrogenase: IXK98_14775.
Step 3: 3-Oxopropanoate => Acetyl-CoA. 3-Oxopropanoate + CoA + NAD+ <=> Acetyl-CoA + CO2 + NADH + H+ (R00705, EC 1.2.1.18, 1.2.1.27). Catalysed by malonate-semialdehyde dehydrogenase (acetylating) / methylmalonate-semialdehyde dehydrogenase: IXK98_06920, IXK98_14780. Alternatively: 3-Oxopropanoate + CoA + NADP+ <=> Acetyl-CoA + CO2 + NADPH + H+ (R00706, EC 1.2.1.18). Catalysed by malonate-semialdehyde dehydrogenase (acetylating) / methylmalonate-semialdehyde dehydrogenase: IXK98_06920, IXK98_14780.

Further reactions
* Propenoyl-CoA <=> 3-Hydroxypropionyl-CoA. 3-Hydroxypropionyl-CoA <=> Propenoyl-CoA + H2O (R03045, EC 4.2.1.17). Catalysed by 3-hydroxyacyl-CoA dehydrogenase / enoyl-CoA hydratase / 3-hydroxybutyryl-CoA epimerase: fadJ (IXK98_13285); 3-hydroxyacyl-CoA dehydrogenase / enoyl-CoA hydratase / 3-hydroxybutyryl-CoA epimerase / enoyl-CoA isomerase: fadB (IXK98_08570).
* Propanoyl-CoA <=> Propionyladenylate. Propionyladenylate + CoA <=> AMP + Propanoyl-CoA (R00926, EC 6.2.1.1, 6.2.1.17). Catalysed by acetyl-CoA synthetase: acs (IXK98_09620); propionyl-CoA synthetase: IXK98_15670.
* Propionyladenylate <=> Propanoate. ATP + Propanoate <=> Diphosphate + Propionyladenylate (R01354, EC 6.2.1.1, 6.2.1.17). Catalysed by acetyl-CoA synthetase: acs; propionyl-CoA synthetase: IXK98_15670.
* Propanoyl phosphate <=> Propanoyl-CoA. Propanoyl-CoA + Orthophosphate <=> Propanoyl phosphate + CoA (R00921, EC 2.3.1.8). Catalysed by phosphate acetyltransferase: pta (IXK98_18545).
* 2-Oxobutanoate <=> Propanoyl-CoA. 2-Oxobutanoate + CoA <=> Propanoyl-CoA + Formate (R06987, EC 2.3.1.54). Catalysed by formate C-acetyltransferase: pflB (IXK98_18325).
* Thiamin diphosphate + 2-Oxobutanoate => 2-(alpha-Hydroxypropyl)thiamine diphosphate. 2-Oxobutanoate + Thiamin diphosphate <=> 2-(alpha-Hydroxypropyl)thiamine diphosphate + CO2 (R10996, EC 1.2.4.4). Catalysed by 2-oxoisovalerate dehydrogenase E1 component subunit alpha: pdhA (IXK98_06835); 2-oxoisovalerate dehydrogenase E1 component subunit beta: IXK98_06830.
* 2-(alpha-Hydroxypropyl)thiamine diphosphate + Enzyme N6-(lipoyl)lysine <=> Enzyme N6-(S-propyldihydrolipoyl)lysine + Thiamin diphosphate (R10997, EC 1.2.4.4). Catalysed by 2-oxoisovalerate dehydrogenase E1 component subunit alpha: pdhA; 2-oxoisovalerate dehydrogenase E1 component subunit beta: IXK98_06830.
* Enzyme N6-(S-propyldihydrolipoyl)lysine => Enzyme N6-(dihydrolipoyl)lysine + Propanoyl-CoA. Propanoyl-CoA + Enzyme N6-(dihydrolipoyl)lysine <=> CoA + Enzyme N6-(S-propyldihydrolipoyl)lysine (R10998, EC 2.3.1.168). Catalysed by 2-oxoisovalerate dehydrogenase E2 component (dihydrolipoyl transacylase): IXK98_06825.
* Enzyme N6-(dihydrolipoyl)lysine => Enzyme N6-(lipoyl)lysine. Enzyme N6-(dihydrolipoyl)lysine + NAD+ <=> Enzyme N6-(lipoyl)lysine + NADH + H+ (R07618, EC 1.8.1.4). Catalysed by dihydrolipoyl dehydrogenase: lpdA (IXK98_10915).
* Propanoate <=> Propanoyl-CoA. Acetyl-CoA + Propanoate <=> Acetate + Propanoyl-CoA (R00928, EC 2.8.3.1). Catalysed by propionate CoA-transferase: IXK98_02410.
* Propanoate <=> Propanoyl phosphate. ATP + Propanoate <=> ADP + Propanoyl phosphate (R01353, EC 2.7.2.1). Catalysed by acetate kinase: IXK98_07390, IXK98_18540.
* Propenoyl-CoA => Propanoyl-CoA. Propanoyl-CoA + NADP+ <=> Propenoyl-CoA + NADPH + H+ (R00919, EC 1.3.1.-). Catalysed by acrylyl-CoA reductase (NADPH): IXK98_08785.
* Acetyl-CoA => Malonyl-CoA. ATP + Acetyl-CoA + HCO3- <=> ADP + Orthophosphate + Malonyl-CoA (R00742, EC 6.4.1.2). Catalysed by acetyl-CoA carboxylase, biotin carboxylase subunit: accC (IXK98_09605); acetyl-CoA carboxylase carboxyl transferase subunit alpha: accA (IXK98_20605); acetyl-CoA carboxylase carboxyl transferase subunit beta: IXK98_13055, IXK98_17255; acetyl-CoA carboxylase biotin carboxyl carrier protein: IXK98_09610.
* (S)-Methylmalonate semialdehyde => Propanoyl-CoA. (S)-Methylmalonate semialdehyde + CoA + NAD+ <=> Propanoyl-CoA + CO2 + NADH + H+ (R00935, EC 1.2.1.27). Catalysed by malonate-semialdehyde dehydrogenase (acetylating) / methylmalonate-semialdehyde dehydrogenase: IXK98_06920, IXK98_14780.
* Succinate <=> Succinyl-CoA. ATP + Succinate + CoA <=> ADP + Orthophosphate + Succinyl-CoA (R00405, EC 6.2.1.5). Catalysed by succinyl-CoA synthetase alpha subunit: sucD (IXK98_12620); succinyl-CoA synthetase beta subunit: sucC (IXK98_12615).
* 2-Hydroxybutanoic acid <=> 2-Oxobutanoate. 2-Hydroxybutanoic acid + NAD+ <=> 2-Oxobutanoate + NADH + H+ (R01000, EC 1.1.1.27). Catalysed by L-lactate dehydrogenase: IXK98_16925.
* Glycerone phosphate => Methylglyoxal. Glycerone phosphate <=> Methylglyoxal + Orthophosphate (R01016, EC 4.2.3.3). Catalysed by methylglyoxal synthase: IXK98_00275.
* Methylglyoxal => Hydroxyacetone. Methylglyoxal + NADPH + H+ <=> Hydroxyacetone + NADP+ (R02528, EC 1.1.1.-). Catalysed by NADP-dependent alcohol dehydrogenase: IXK98_00250.
* Methylglyoxal => Hydroxyacetone. Methylglyoxal + NADH + H+ <=> Hydroxyacetone + NAD+ (R10718, EC 1.1.1.-). Catalysed by methylglyoxal reductase: IXK98_14755.
* (S)-Lactate <=> Lactoyl-CoA. Lactoyl-CoA + Propanoate <=> (S)-Lactate + Propanoyl-CoA (R01449, EC 2.8.3.1). Catalysed by propionate CoA-transferase: IXK98_02410.

Compounds on the reference map, across all species
Acetyl-CoA; Oxaloacetate; Succinate; Thiamin diphosphate; Malonyl-CoA; Succinyl-CoA; beta-Alanine; Propanoyl-CoA; 2-Oxobutanoate; Glycerone phosphate; Propanoate; (S)-Lactate; 3-Oxopropanoate; (S)-Lactaldehyde; Propanal; Acrylic acid; Methylglyoxal; Propane-1,2-diol; (S)-Methylmalonyl-CoA; Propynoate; Lactoyl-CoA; Propenoyl-CoA; 3-Hydroxypropanoate; (R)-Methylmalonyl-CoA; Methylmalonate; 2-Methylcitrate; beta-Alanyl-CoA; Propanoyl phosphate; (Z)-But-2-ene-1,2,3-tricarboxylate; (2S,3R)-3-Hydroxybutane-1,2,3-tricarboxylate; Hydroxyacetone; 3-Hydroxypropionyl-CoA; Propane-1-ol; Propionyladenylate; 2-Hydroxybutanoic acid; 3-Oxopropionyl-CoA; (S)-Methylmalonate semialdehyde; Enzyme N6-(lipoyl)lysine; Enzyme N6-(dihydrolipoyl)lysine; 2-(alpha-Hydroxypropyl)thiamine diphosphate; Enzyme N6-(S-propyldihydrolipoyl)lysine; 2-Methyl-trans-aconitate

Name of this pathway: Propanoate metabolism - Vibrio europaeus
KEGG pathway veu00640
Class: Metabolism > Carbohydrate metabolism

Modules complete in this genome
* Methylcitrate cycle (M00982)

Related pathways
* Glycolysis / Gluconeogenesis; Citrate cycle (TCA cycle); Glycine, serine and threonine metabolism; Cysteine and methionine metabolism; Valine, leucine and isoleucine degradation; beta-Alanine metabolism; Pyruvate metabolism; C5-Branched dibasic acid metabolism; Pantothenate and CoA biosynthesis
